A KEGG organism pathway
Organism: Beijerinckiaceae bacterium RH AL1 (Prokaryotes > Bacteria > Alphaproteobacteria > unclassified Beijerinckiaceae)
Genes are placed on KEGG's reference pathway by orthology. The organism may not use every step.

[Genes]
- secY (RHAL1_01583): preprotein translocase membrane subunit [K03076]
- secE (RHAL1_02097): Protein translocase subunit SecE [K03073]
- RHAL1_01820: Preprotein translocase, SecG subunit [K03075]
- secD (RHAL1_02641): Protein translocase subunit SecD [K03072]
- secF (RHAL1_02642): Protein translocase subunit SecF [K03074]
- RHAL1_02640: Sec translocon accessory complex subunit YajC (fragment) [K03210]
- yidC (RHAL1_03886): Membrane protein insertase YidC [K03217]
- secA (RHAL1_03806): preprotein translocase subunit, ATPase [K03070; EC 7.4.2.8]
- secB (RHAL1_00121): Protein-export protein SecB [K03071]
- ffh (RHAL1_03630): Signal Recognition Particle (SRP) component with 4.5S RNA (ffs) [K03106; EC 3.6.5.4]
- ftsY (RHAL1_03134): Signal recognition particle receptor FtsY [K03110]
- tatA (RHAL1_01724): Sec-independent protein translocase protein TatA [K03116]
- RHAL1_01725: Sec-independent protein translocase protein TatB [K03117]
- tatC (RHAL1_01726): Sec-independent protein translocase protein TatC [K03118]
- RHAL1_02196: Signal peptidase I [K03100; EC 3.4.21.89]
- lspA (RHAL1_02650): Lipoprotein signal peptidase [K03101; EC 3.4.23.36]

The pathway described above: Protein export - Beijerinckiaceae bacterium RH AL1
KEGG pathway bbar03060
Class: Genetic Information Processing > Folding, sorting and degradation
